One subsystem of EMBL GEMs Gordonia sputi NBRC 100414, a genome-scale metabolic model of Gordonia sputi NBRC 100414: 4 reactions and 1 gene.
The model file names no subsystems; reactions are grouped by the subsystem or pathway that their identifiers have in BiGG, VMH, KEGG or MetaCyc, so a group may be only a fragment of its pathway.

1. DCPDPS
   Farnesyl diphosphate + 7 Isopentenyl diphosphate -> 7 Diphosphate + (E,E,E,E,E,E,E,Z,Z) Decaprenyl diphosphate  (cytosol)

2. UDPDPS2
   Isopentenyl diphosphate + (E,E,E,E,E,E,E,Z,Z) Decaprenyl diphosphate -> Diphosphate + Undecaprenyl diphosphate  (cytosol)
   Genes: WP_005206497.1

3. Decaprenyl synthase, EC 2.5.1.91
   Farnesyl diphosphate + 7 Isopentenyl diphosphate -> 7 Diphosphate + All trans Decaprenyl diphosphate  (cytosol)

4. Undecaprenyl-diphosphate synthase
   Isopentenyl diphosphate + All trans Decaprenyl diphosphate -> Diphosphate + Undecaprenyl diphosphate  (cytosol)
   Genes: WP_005206497.1

Subsystem: Polyprenyl Metabolism